Glycine, serine and threonine metabolism - Cyclobacterium amurskyense
KEGG pathway camu00260
Organism: Cyclobacterium amurskyense (Prokaryotes > Bacteria > Bacteroidota > Cyclobacterium)
Genes are placed on KEGG's reference pathway by orthology. The organism may not use every step.
Only part of this genome's gene assignments is listed here.
Class: Metabolism > Amino acid metabolism

Serine is derived from 3-phospho-D-glycerate, an intermediate of glycolysis, and glycine is derived from serine. Threonine is an essential amino acid, which animals cannot synthesize. In bacteria and plants, threonine is derived from aspartate.

Glycine cleavage system (module M00621, partly present)
1) Glycine + Lipoylprotein => [Protein]-S8-aminomethyldihydrolipoyllysine + CO2. Reaction R03425.
2) [Protein]-S8-aminomethyldihydrolipoyllysine + Tetrahydrofolate <=> Dihydrolipoylprotein + 5,10-Methylenetetrahydrofolate + Ammonia (R04125, EC 2.1.2.10). Catalysed by glycine cleavage system T protein (aminomethyltransferase): CA2015_2711.
3) Dihydrolipoylprotein => Lipoylprotein. Dihydrolipoylprotein + NAD+ <=> Lipoylprotein + NADH + H+ (R03815, EC 1.8.1.4). Catalysed by dihydrolipoyl dehydrogenase: CA2015_2427, CA2015_3125.
4) From the substrate of step 2: Glycine + Tetrahydrofolate => Ammonia + 5,10-Methylenetetrahydrofolate. Glycine + Tetrahydrofolate + NAD+ <=> 5,10-Methylenetetrahydrofolate + Ammonia + CO2 + NADH + H+ (R01221, EC 1.4.1.27). Catalysed by dihydrolipoyl dehydrogenase: CA2015_2427, CA2015_3125; glycine cleavage system T protein (aminomethyltransferase): CA2015_2711.

Further reactions
O-Phospho-L-homoserine => L-Threonine. O-Phospho-L-homoserine + H2O <=> L-Threonine + Orthophosphate (R01466, EC 4.2.3.1). Catalysed by threonine synthase: CA2015_0261.
N(alpha)-Acetyl-L-2,4-diaminobutyrate => L-2,4-Diaminobutanoate. N(alpha)-Acetyl-L-2,4-diaminobutyrate + H2O <=> L-2,4-Diaminobutanoate + Acetate (R09801, EC 3.5.1.125). Catalysed by N2-acetyl-L-2,4-diaminobutanoate deacetylase: CA2015_2382.
3-Phospho-D-glycerate <=> 3-Phosphonooxypyruvate. 3-Phospho-D-glycerate + NAD+ <=> 3-Phosphonooxypyruvate + NADH + H+ (R01513, EC 1.1.1.95). Catalysed by D-3-phosphoglycerate dehydrogenase / 2-oxoglutarate reductase: CA2015_0921, CA2015_1163, CA2015_2970.
L-Serine + L-Homocysteine => L-Cystathionine. L-Serine + L-Homocysteine <=> L-Cystathionine + H2O (R01290, EC 4.2.1.22). Catalysed by cystathionine beta-synthase: CA2015_2754.
(2S,3S)-2-Acetamido-3-hydroxy-4-aminobutyrate => 4-Amino-L-allothreonine. (2S,3S)-2-Acetamido-3-hydroxy-4-aminobutyrate + H2O <=> 4-Amino-L-allothreonine + Acetate (R13639, EC 3.5.1.125). Catalysed by N2-acetyl-L-2,4-diaminobutanoate deacetylase: CA2015_2382.
Glycine <=> L-2-Amino-3-oxobutanoic acid. Acetyl-CoA + Glycine <=> CoA + L-2-Amino-3-oxobutanoic acid (R00371, EC 2.3.1.29). Catalysed by glycine C-acetyltransferase: CA2015_2451.
L-Serine => L-Cysteine. L-Serine + Hydrogen sulfide <=> L-Cysteine + H2O (R00891, EC 4.2.1.22). Catalysed by cystathionine beta-synthase: CA2015_2754.
